One subsystem of EMBL GEMs Kitasatospora cheerisanensis KCTC 2395, a genome-scale metabolic model of Kitasatospora cheerisanensis KCTC 2395: 5 reactions and 3 genes.
The model file names no subsystems; reactions are grouped by the subsystem or pathway that their identifiers have in BiGG, VMH, KEGG or MetaCyc, so a group may be only a fragment of its pathway.

1. Dihydroxy acid dehydratase  2 3 dihydroxy 3 methylpentanoate
   (R)-2,3-Dihydroxy-3-methylpentanoate → H2O + R 2 Oxo 3 methylpentanoate  (cytosol)

2. Isoleucine dehydrogenase, EC 1.4.1.20, 1.4.1.9
   H2O + L-Isoleucine + NAD+ ⇌ H+ + NADH + Ammonium + R 2 Oxo 3 methylpentanoate  (cytosol)
   Genes: WP_035864641.1

3. Gamma glutamyltransferase, EC 3.4.19, 3.4.19.13
   Reduced glutathione + H2O ⇌ Cys-Gly + L-Glutamate  (extracellular space)
   Genes: WP_035868384.1

4. Imidazolonepropionase, EC 3.5.2, 3.5.2.7
   H2O + 4-Imidazolone-5-propanoate → N-Formimidoyl-L-glutamate  (cytosol)
   Genes: WP_035863280.1

5. 5 deoxyribos 5 ylhomocysteinase, EC 4.4.1.21
   H2O + S-Ribosyl-L-homocysteine → L-Homocysteine + D-Ribose  (cytosol)

Genes: WP_035868384.1, WP_035864641.1, WP_035863280.1

Subsystem: Amino acids and related molecules